Organism: Oryza sativa ssp. japonica
Source: MapMan bin assignment (PLAZA 5.0)

Genes assigned to this bin (2):
- LOC4337103 (organic cation/carnitine transporter 4)
- LOC4343603 (organic cation/carnitine transporter 2)

MapMan bin: Solute transport > carrier-mediated transport > MFS superfamily > OCT family > organic cation transporter (OCT)
Identifier: 24.2.2.3.2
Parent bin: Solute transport > carrier-mediated transport > MFS superfamily > OCT family
